Organism: Prolemur simus. Proteins placed by automatic annotation (unreviewed entries).

Sub-pathway: S-adenosylmethioninamine from S-adenosyl-L-methionine
Step 1 of 1: adenosylmethionine decarboxylase (EC 4.1.1.50). Genes: AMD1 (A0A8C9AW85)
  S-adenosyl-L-methionine + H(+) = S-adenosyl 3-(methylsulfanyl)propylamine + CO2 [RHEA:15981]

Pathway: S-adenosylmethioninamine biosynthesis (amine and polyamine biosynthesis) in Prolemur simus.
